Organism: Equus caballus

Receptors in cell-cell communication lists:
NRXN1: listed by ConnectomeDB2025; inferred from the human pair; PMID 20519524, 30262834
NRXN2: listed by ConnectomeDB2025; inferred from the human pair; PMID 20519524
NRXN3: listed by ConnectomeDB2025; inferred from the human pair; PMID 20519524

Ligand: LRRTM1